Organism: Oryza sativa ssp. indica
Source: MapMan bin assignment (PLAZA 5.0)

Alpha-type components (12):
OsR498G0102192900.01, OsR498G0202912300.01, OsR498G0204383100.01, OsR498G0305329000.01, OsR498G0306069500.01, OsR498G0511086400.01, OsR498G0611686100.01, OsR498G0611712500.01, OsR498G0714748200.01, OsR498G0816580100.01, OsR498G0917872700.01, OsR498G1120508800.01

Beta-type components (10):
OsR498G0203101400.01, OsR498G0204842000.01, OsR498G0306859400.01, OsR498G0509895300.01, OsR498G0611599800.01, OsR498G0611642800.01, OsR498G0613046600.01, OsR498G0816510300.01, OsR498G0917767700.01, OsR498G0917796800.01

MapMan bin: Protein homeostasis > ubiquitin-proteasome system > 26S proteasome > 20S core particle
Identifier: 19.2.5.1
Parent bin: Protein homeostasis > ubiquitin-proteasome system > 26S proteasome
Child terms with annotated genes: Protein homeostasis > ubiquitin-proteasome system > 26S proteasome > 20S core particle > alpha-type components (12); Protein homeostasis > ubiquitin-proteasome system > 26S proteasome > 20S core particle > beta-type components (10)
